Pathway: Spliceosome - Macaca thibetana thibetana (Pere David's macaque) (part 2 of 2)
KEGG pathway mthb03040
Organism: Macaca thibetana thibetana (Pere David's macaque) (Eukaryotes > Animals > Mammals > Primates)
Derived from the reference map by orthology, which does not show that the pathway is active here.

## Genes
* 126946964: U6 spliceosomal RNA [K14280]
* 126946965: U6 spliceosomal RNA [K14280]
* 126946966: U6 spliceosomal RNA [K14280]
* 126946967: U6 spliceosomal RNA [K14280]
* 126946968: U6 spliceosomal RNA [K14280]
* 126946969: U6 spliceosomal RNA [K14280]
* 126946970: U6 spliceosomal RNA [K14280]
* 126946971: U6 spliceosomal RNA [K14280]
* 126946972: U6 spliceosomal RNA [K14280]
* 126946973: U6 spliceosomal RNA [K14280]
* 126946974: U6 spliceosomal RNA [K14280]
* 126946975: U6 spliceosomal RNA [K14280]
* 126946976: U6 spliceosomal RNA [K14280]
* 126946978: U6 spliceosomal RNA [K14280]
* 126946979: U6 spliceosomal RNA [K14280]
* 126946980: U6 spliceosomal RNA [K14280]
* 126946981: U6 spliceosomal RNA [K14280]
* 126946982: U6 spliceosomal RNA [K14280]
* 126946983: U6 spliceosomal RNA [K14280]
* 126946984: U6 spliceosomal RNA [K14280]
* 126946985: U6 spliceosomal RNA [K14280]
* 126946986: U6 spliceosomal RNA [K14280]
* 126946987: U6 spliceosomal RNA [K14280]
* 126946988: U6 spliceosomal RNA [K14280]
* 126946989: U6 spliceosomal RNA [K14280]
* 126946991: U6 spliceosomal RNA [K14280]
* 126946993: U6 spliceosomal RNA [K14280]
* 126946994: U6 spliceosomal RNA [K14280]
* 126946997: U6 spliceosomal RNA [K14280]
* 126946998: U6 spliceosomal RNA [K14280]
* 126946999: U6 spliceosomal RNA [K14280]
* 126947000: U6 spliceosomal RNA [K14280]
* 126947070: U1 spliceosomal RNA [K14276]
* 126947071: U1 spliceosomal RNA [K14276]
* 126947073: U1 spliceosomal RNA [K14276]
* 126947074: U1 spliceosomal RNA [K14276]
* 126947075: U2 spliceosomal RNA [K14277]
* 126947076: U2 spliceosomal RNA [K14277]
* 126947090: U4 spliceosomal RNA [K14278]
* 126947091: U4 spliceosomal RNA [K14278]
* 126947098: U5 spliceosomal RNA [K14279]
* 126947099: U6 spliceosomal RNA [K14280]
* 126947100: U6 spliceosomal RNA [K14280]
* 126947101: U6 spliceosomal RNA [K14280]
* 126947236: U1 spliceosomal RNA [K14276]
* 126947238: U1 spliceosomal RNA [K14276]
* 126947239: U1 spliceosomal RNA [K14276]
* 126947241: U6 spliceosomal RNA [K14280]
* 126947253: U1 spliceosomal RNA [K14276]
* 126947257: U1 spliceosomal RNA [K14276]
* 126947359: U6 spliceosomal RNA [K14280]
* 126947378: U6 spliceosomal RNA [K14280]
* 126947386: U6 spliceosomal RNA [K14280]
* 126947474: small nuclear ribonucleoprotein G [K11099]
* NCBP2 (126947985): nuclear cap-binding protein subunit 2 [K12883]
* U2SURP (126948214): U2-associated protein SR140 [K12842]
* 126948288: heterogeneous nuclear ribonucleoprotein A1/A3 [K12741]
* TRA2B (126948455): transformer-2 protein homolog beta isoform X1 [K12897]
* CCDC12 (126948597): coiled-coil domain-containing protein 12 [K12871]
* ISY1 (126949172): pre-mRNA-splicing factor ISY1 [K12870]
* LSM3 (126949176): U6 snRNA-associated Sm-like protein LSm3 [K12622]
* 126949380: U4 spliceosomal RNA [K14278]
* 126949386: U5 spliceosomal RNA [K14279]
* 126949387: U5 spliceosomal RNA [K14279]
* 126949388: U6 spliceosomal RNA [K14280]
* 126949389: U6 spliceosomal RNA [K14280]
* 126949390: U6 spliceosomal RNA [K14280]
* 126949391: U6 spliceosomal RNA [K14280]
* 126949392: U6 spliceosomal RNA [K14280]
* 126949394: U6 spliceosomal RNA [K14280]
* 126949395: U6 spliceosomal RNA [K14280]
* 126949396: U6 spliceosomal RNA [K14280]
* 126949397: U6 spliceosomal RNA [K14280]
* 126949398: U6 spliceosomal RNA [K14280]
* 126949399: U6 spliceosomal RNA [K14280]
* 126949400: U6 spliceosomal RNA [K14280]
* 126949401: U6 spliceosomal RNA [K14280]
* 126949402: U6 spliceosomal RNA [K14280]
* 126949403: U6 spliceosomal RNA [K14280]
* 126949404: U6 spliceosomal RNA [K14280]
* 126949405: U6 spliceosomal RNA [K14280]
* 126949406: U6 spliceosomal RNA [K14280]
* 126949407: U6 spliceosomal RNA [K14280]
* 126949408: U6 spliceosomal RNA [K14280]
* 126949409: U6 spliceosomal RNA [K14280]
* 126949410: U6 spliceosomal RNA [K14280]
* 126949411: U6 spliceosomal RNA [K14280]
* 126949412: U6 spliceosomal RNA [K14280]
* 126949413: U6 spliceosomal RNA [K14280]
* 126949414: U6 spliceosomal RNA [K14280]
* 126949415: U6 spliceosomal RNA [K14280]
* 126949416: U6 spliceosomal RNA [K14280]
* 126949418: U6 spliceosomal RNA [K14280]
* 126949420: U6 spliceosomal RNA [K14280]
* 126949421: U6 spliceosomal RNA [K14280]
* 126949422: U6 spliceosomal RNA [K14280]
* 126949423: U6 spliceosomal RNA [K14280]
* 126949424: U6 spliceosomal RNA [K14280]
* 126949425: U6 spliceosomal RNA [K14280]
* 126949426: U6 spliceosomal RNA [K14280]
* 126949427: U6 spliceosomal RNA [K14280]
* 126949428: U6 spliceosomal RNA [K14280]
* 126949429: U6 spliceosomal RNA [K14280]
* 126949430: U6 spliceosomal RNA [K14280]
* 126949431: U6 spliceosomal RNA [K14280]
* 126949434: U6 spliceosomal RNA [K14280]
* 126949435: U6 spliceosomal RNA [K14280]
* 126949437: U6 spliceosomal RNA [K14280]
* 126949438: U6 spliceosomal RNA [K14280]
* 126949439: U6 spliceosomal RNA [K14280]
* 126949440: U6 spliceosomal RNA [K14280]
* 126949441: U6 spliceosomal RNA [K14280]
* 126949442: U6 spliceosomal RNA [K14280]
* 126949443: U6 spliceosomal RNA [K14280]
* 126949444: U6 spliceosomal RNA [K14280]
* 126949446: U6 spliceosomal RNA [K14280]
* 126949448: U6 spliceosomal RNA [K14280]
* 126949450: U6 spliceosomal RNA [K14280]
* 126949451: U6 spliceosomal RNA [K14280]
* 126949452: U6 spliceosomal RNA [K14280]
* 126949453: U6 spliceosomal RNA [K14280]
* 126949454: U6 spliceosomal RNA [K14280]
* 126949456: U6 spliceosomal RNA [K14280]
* 126949457: U6 spliceosomal RNA [K14280]
* 126949461: U6 spliceosomal RNA [K14280]
* 126949462: U6 spliceosomal RNA [K14280]
* 126949466: U6 spliceosomal RNA [K14280]
* 126949468: U6 spliceosomal RNA [K14280]
* 126949470: U6 spliceosomal RNA [K14280]
* 126949472: U6 spliceosomal RNA [K14280]
* 126949569: U1 spliceosomal RNA [K14276]
* 126949570: U1 spliceosomal RNA [K14276]
* 126949572: U1 spliceosomal RNA [K14276]
* 126949573: U1 spliceosomal RNA [K14276]
* 126949574: U1 spliceosomal RNA [K14276]
* 126949575: U1 spliceosomal RNA [K14276]
* 126949576: U1 spliceosomal RNA [K14276]
* 126949578: U2 spliceosomal RNA [K14277]
* 126949579: U2 spliceosomal RNA [K14277]
* 126949596: U4 spliceosomal RNA [K14278]
* 126949704: splicing factor U2AF 65 kDa subunit [K12837]
* 126949767: small nuclear ribonucleoprotein G [K11099]
* TRA2A (126950021): transformer-2 protein homolog alpha isoform X1 [K12897]
* 126950102: retinitis pigmentosa 9 protein [K19604]
* RP9 (126950103): retinitis pigmentosa 9 protein [K19604]
* LSM5 (126950105): U6 snRNA-associated Sm-like protein LSm5 [K12624]
* BUD31 (126950531): bud site selection protein 31 [K12873]
* U2AF1 (126950652): splicing factor U2AF 35 kDa subunit [K12836]
* HNRNPU (126951134): heterogeneous nuclear ribonucleoprotein U [K12888]
* LSM8 (126951199): U6 snRNA-associated Sm-like protein LSm8 [K12627]
* 126951640: U6 snRNA-associated Sm-like protein LSm3 [K12622]
* 126951734: U6 spliceosomal RNA [K14280]
* 126951735: U6 spliceosomal RNA [K14280]
* 126951736: U6 spliceosomal RNA [K14280]
* 126951737: U6 spliceosomal RNA [K14280]
* 126951738: U6 spliceosomal RNA [K14280]
* 126951739: U6 spliceosomal RNA [K14280]
* 126951740: U6 spliceosomal RNA [K14280]
* 126951741: U6 spliceosomal RNA [K14280]
* 126951742: U6 spliceosomal RNA [K14280]
* 126951743: U6 spliceosomal RNA [K14280]
* 126951744: U6 spliceosomal RNA [K14280]
* 126951745: U6 spliceosomal RNA [K14280]
* 126951746: U6 spliceosomal RNA [K14280]
* 126951747: U6 spliceosomal RNA [K14280]
* 126951748: U6 spliceosomal RNA [K14280]
* 126951749: U6 spliceosomal RNA [K14280]
* 126951750: U6 spliceosomal RNA [K14280]
* 126951751: U6 spliceosomal RNA [K14280]
* 126951753: U6 spliceosomal RNA [K14280]
* 126951754: U6 spliceosomal RNA [K14280]
* 126951755: U6 spliceosomal RNA [K14280]
* 126951756: U6 spliceosomal RNA [K14280]
* 126951758: U6 spliceosomal RNA [K14280]
* 126951759: U6 spliceosomal RNA [K14280]
* 126951761: U6 spliceosomal RNA [K14280]
* 126951762: U6 spliceosomal RNA [K14280]
* 126951763: U6 spliceosomal RNA [K14280]
* 126951764: U6 spliceosomal RNA [K14280]
* 126951765: U6 spliceosomal RNA [K14280]
* 126951766: U6 spliceosomal RNA [K14280]
* 126951768: U6 spliceosomal RNA [K14280]
* 126951769: U6 spliceosomal RNA [K14280]
* 126951770: U6 spliceosomal RNA [K14280]
* 126951772: U6 spliceosomal RNA [K14280]
* 126951773: U6 spliceosomal RNA [K14280]
* 126951774: U6 spliceosomal RNA [K14280]
* 126951775: U6 spliceosomal RNA [K14280]
* 126951776: U6 spliceosomal RNA [K14280]
* 126951777: U6 spliceosomal RNA [K14280]
* 126951779: U6 spliceosomal RNA [K14280]
* 126951780: U6 spliceosomal RNA [K14280]
* 126951782: U6 spliceosomal RNA [K14280]
* 126951783: U6 spliceosomal RNA [K14280]
* 126951784: U6 spliceosomal RNA [K14280]
* 126951786: U6 spliceosomal RNA [K14280]
* 126951787: U6 spliceosomal RNA [K14280]
* 126951789: U6 spliceosomal RNA [K14280]
* 126951790: U6 spliceosomal RNA [K14280]
* 126951791: U6 spliceosomal RNA [K14280]
* 126951792: U6 spliceosomal RNA [K14280]
* 126951793: U6 spliceosomal RNA [K14280]
* 126951794: U6 spliceosomal RNA [K14280]
* 126951795: U6 spliceosomal RNA [K14280]
* 126951799: U6 spliceosomal RNA [K14280]
* 126951894: U1 spliceosomal RNA [K14276]
* 126951895: U1 spliceosomal RNA [K14276]
* 126951897: U1 spliceosomal RNA [K14276]
* 126951899: U1 spliceosomal RNA [K14276]
* 126951901: U2 spliceosomal RNA [K14277]
* 126951912: U4 spliceosomal RNA [K14278]
* 126951913: U4 spliceosomal RNA [K14278]
* 126951920: U6 spliceosomal RNA [K14280]
* 126951921: U6 spliceosomal RNA [K14280]
* 126951922: U6 spliceosomal RNA [K14280]
* 126952043: U1 small nuclear ribonucleoprotein C [K11095]
* CDC5L (126952391): pre-mRNA-splicing factor CDC5/CEF1 [K12860]
* SF3B5 (126952621): splicing factor 3B subunit 5 [K12832]
* SNRPC (126952796): U1 small nuclear ribonucleoprotein C [K11095]
* SRSF3 (126952800): serine/arginine-rich splicing factor 3 [K12892]
* PPIL1 (126952811): peptidyl-prolyl cis-trans isomerase-like 1 [K12733; EC 5.2.1.8]
* DHX16 (126953044): pre-mRNA-splicing factor ATP-dependent RNA helicase DHX16 [K12813; EC 5.6.2.6]
* DDX39B (126953083): ATP-dependent RNA helicase UAP56/SUB2 [K12812; EC 5.6.2.7]
* HSPA1B (126953203): heat shock 70 kDa protein 1B [K03283]
* 126953204: LOW QUALITY PROTEIN: heat shock 70 kDa protein 1A-like [K03283]
* HSPA1L (126953205): heat shock 70 kDa protein 1-like [K03283]
* LSM2 (126953356): U6 snRNA-associated Sm-like protein LSm2 [K12621]
* CDC40 (126953586): pre-mRNA-processing factor 17 [K12816]
* 126953947: U4 spliceosomal RNA [K14278]
* 126953948: U4 spliceosomal RNA [K14278]
* 126953950: U4 spliceosomal RNA [K14278]
* 126953951: U4 spliceosomal RNA [K14278]
* 126953952: U6 spliceosomal RNA [K14280]
* 126953953: U6 spliceosomal RNA [K14280]
* 126953954: U6 spliceosomal RNA [K14280]
* 126953955: U6 spliceosomal RNA [K14280]
* 126953956: U6 spliceosomal RNA [K14280]
* 126953957: U6 spliceosomal RNA [K14280]
* 126953958: U6 spliceosomal RNA [K14280]
* 126953959: U6 spliceosomal RNA [K14280]
* 126953960: U6 spliceosomal RNA [K14280]
* 126953961: U6 spliceosomal RNA [K14280]
* 126953962: U6 spliceosomal RNA [K14280]
* 126953963: U6 spliceosomal RNA [K14280]
* 126953964: U6 spliceosomal RNA [K14280]
* 126953965: U6 spliceosomal RNA [K14280]
* 126953966: U6 spliceosomal RNA [K14280]
* 126953967: U6 spliceosomal RNA [K14280]
* 126953968: U6 spliceosomal RNA [K14280]
* 126953969: U6 spliceosomal RNA [K14280]
* 126953970: U6 spliceosomal RNA [K14280]
* 126953971: U6 spliceosomal RNA [K14280]
* 126953972: U6 spliceosomal RNA [K14280]
* 126953973: U6 spliceosomal RNA [K14280]
* 126953974: U6 spliceosomal RNA [K14280]
* 126953975: U6 spliceosomal RNA [K14280]
* 126953976: U6 spliceosomal RNA [K14280]
* 126953977: U6 spliceosomal RNA [K14280]
* 126953978: U6 spliceosomal RNA [K14280]
* 126953979: U6 spliceosomal RNA [K14280]
* 126953980: U6 spliceosomal RNA [K14280]
* 126953981: U6 spliceosomal RNA [K14280]
* 126953982: U6 spliceosomal RNA [K14280]
* 126953984: U6 spliceosomal RNA [K14280]
* 126953985: U6 spliceosomal RNA [K14280]
* 126953986: U6 spliceosomal RNA [K14280]
* 126953987: U6 spliceosomal RNA [K14280]
* 126953988: U6 spliceosomal RNA [K14280]
* 126953990: U6 spliceosomal RNA [K14280]
* 126953991: U6 spliceosomal RNA [K14280]
* 126953992: U6 spliceosomal RNA [K14280]
* 126953993: U6 spliceosomal RNA [K14280]
* 126953995: U6 spliceosomal RNA [K14280]
* 126953996: U6 spliceosomal RNA [K14280]
* 126953999: U6 spliceosomal RNA [K14280]
* 126954000: U6 spliceosomal RNA [K14280]
* 126954001: U6 spliceosomal RNA [K14280]
* 126954002: U6 spliceosomal RNA [K14280]
* 126954004: U6 spliceosomal RNA [K14280]
* 126954005: U6 spliceosomal RNA [K14280]
* 126954006: U6 spliceosomal RNA [K14280]
* 126954007: U6 spliceosomal RNA [K14280]
* 126954008: U6 spliceosomal RNA [K14280]
* 126954009: U6 spliceosomal RNA [K14280]
* 126954010: U6 spliceosomal RNA [K14280]
* 126954011: U6 spliceosomal RNA [K14280]
* 126954013: U6 spliceosomal RNA [K14280]
* 126954015: U6 spliceosomal RNA [K14280]
* 126954016: U6 spliceosomal RNA [K14280]
* 126954017: U6 spliceosomal RNA [K14280]
* 126954020: U6 spliceosomal RNA [K14280]
* 126954022: U6 spliceosomal RNA [K14280]
* 126954024: U6 spliceosomal RNA [K14280]
* 126954025: U6 spliceosomal RNA [K14280]
* 126954027: U6 spliceosomal RNA [K14280]
* 126954029: U6 spliceosomal RNA [K14280]
* 126954031: U6 spliceosomal RNA [K14280]
* 126954032: U6 spliceosomal RNA [K14280]
* 126954107: U1 spliceosomal RNA [K14276]
* 126954115: U1 spliceosomal RNA [K14276]
* 126954117: U1 spliceosomal RNA [K14276]
* 126954118: U1 spliceosomal RNA [K14276]
* 126954119: U1 spliceosomal RNA [K14276]
* 126954120: U1 spliceosomal RNA [K14276]
* 126954121: U1 spliceosomal RNA [K14276]
* 126954122: U1 spliceosomal RNA [K14276]
* 126954123: U1 spliceosomal RNA [K14276]
* 126954124: U1 spliceosomal RNA [K14276]
* 126954125: U2 spliceosomal RNA [K14277]
* 126954127: U2 spliceosomal RNA [K14277]
* 126954142: U4 spliceosomal RNA [K14278]
* 126954143: U4 spliceosomal RNA [K14278]
* 126954144: U4 spliceosomal RNA [K14278]
* 126954715: small nuclear ribonucleoprotein G [K11099]
* DHX15 (126954798): ATP-dependent RNA helicase DHX15 [K12820; EC 5.6.2.6]
* LSM6 (126955332): U6 snRNA-associated Sm-like protein LSm6 [K12625]
* PLRG1 (126955428): pleiotropic regulator 1 [K12862]
* 126955626: U6 snRNA-associated Sm-like protein LSm2 [K12621]
* SRSF10 (126955742): serine\/arginine-rich splicing factor 10 isoform X1 [K12900]
* 126955765: U6 spliceosomal RNA [K14280]
* 126955766: U6 spliceosomal RNA [K14280]
* 126955767: U6 spliceosomal RNA [K14280]
* 126955768: U6 spliceosomal RNA [K14280]
* 126955769: U6 spliceosomal RNA [K14280]
* 126955770: U6 spliceosomal RNA [K14280]
* 126955771: U6 spliceosomal RNA [K14280]
* 126955773: U6 spliceosomal RNA [K14280]
* 126955774: U6 spliceosomal RNA [K14280]
* 126955775: U6 spliceosomal RNA [K14280]
* 126955776: U6 spliceosomal RNA [K14280]
* 126955777: U6 spliceosomal RNA [K14280]
* 126955778: U6 spliceosomal RNA [K14280]
* 126955779: U6 spliceosomal RNA [K14280]
* 126955780: U6 spliceosomal RNA [K14280]
* 126955781: U6 spliceosomal RNA [K14280]
* 126955782: U6 spliceosomal RNA [K14280]
* 126955783: U6 spliceosomal RNA [K14280]
* 126955784: U6 spliceosomal RNA [K14280]
* 126955785: U6 spliceosomal RNA [K14280]
* 126955786: U6 spliceosomal RNA [K14280]
* 126955787: U6 spliceosomal RNA [K14280]
* 126955789: U6 spliceosomal RNA [K14280]
* 126955790: U6 spliceosomal RNA [K14280]
* 126955791: U6 spliceosomal RNA [K14280]
* 126955792: U6 spliceosomal RNA [K14280]
* 126955794: U6 spliceosomal RNA [K14280]
* 126955797: U6 spliceosomal RNA [K14280]
* 126955798: U6 spliceosomal RNA [K14280]
* 126955799: U6 spliceosomal RNA [K14280]
* 126955800: U6 spliceosomal RNA [K14280]
* 126955802: U6 spliceosomal RNA [K14280]
* 126955803: U6 spliceosomal RNA [K14280]
* 126955804: U6 spliceosomal RNA [K14280]
* 126955805: U6 spliceosomal RNA [K14280]
* 126955806: U6 spliceosomal RNA [K14280]
* 126955807: U6 spliceosomal RNA [K14280]
* 126955808: U6 spliceosomal RNA [K14280]
* 126955810: U6 spliceosomal RNA [K14280]
* 126955811: U6 spliceosomal RNA [K14280]
* 126955812: U6 spliceosomal RNA [K14280]
* 126955813: U6 spliceosomal RNA [K14280]
* 126955814: U6 spliceosomal RNA [K14280]
* 126955815: U6 spliceosomal RNA [K14280]
* 126955818: U6 spliceosomal RNA [K14280]
* 126955819: U6 spliceosomal RNA [K14280]
* 126955820: U6 spliceosomal RNA [K14280]
* 126955821: U6 spliceosomal RNA [K14280]
* 126955822: U6 spliceosomal RNA [K14280]
* 126955823: U6 spliceosomal RNA [K14280]
* 126955824: U6 spliceosomal RNA [K14280]
* 126955825: U6 spliceosomal RNA [K14280]
* 126955828: U6 spliceosomal RNA [K14280]
* 126955829: U6 spliceosomal RNA [K14280]
* 126955831: U6 spliceosomal RNA [K14280]
* 126955832: U1 spliceosomal RNA [K14276]
* 126955844: U1 spliceosomal RNA [K14276]
* 126955855: U1 spliceosomal RNA [K14276]
* 126955866: U1 spliceosomal RNA [K14276]
* 126955888: U1 spliceosomal RNA [K14276]
* 126955900: U2 spliceosomal RNA [K14277]
* 126955903: U2 spliceosomal RNA [K14277]
* 126955904: U2 spliceosomal RNA [K14277]
* 126955906: U2 spliceosomal RNA [K14277]
* 126955924: U4 spliceosomal RNA [K14278]
* 126955926: U4 spliceosomal RNA [K14278]
* 126955928: U5 spliceosomal RNA [K14279]
* 126955929: U5 spliceosomal RNA [K14279]
* 126955930: U5 spliceosomal RNA [K14279]
* 126955931: U6 spliceosomal RNA [K14280]
* 126955932: U6 spliceosomal RNA [K14280]
* 126955933: U6 spliceosomal RNA [K14280]
* 126955934: U6 spliceosomal RNA [K14280]
* 126955935: U6 spliceosomal RNA [K14280]
* SYF2 (126955956): pre-mRNA-splicing factor SYF2 [K12868]
* DDX46 (126955969): ATP-dependent RNA helicase DDX46/PRP5 [K12811; EC 5.6.2.7]
* THOC3 (126956344): THO complex subunit 3 [K12880]
* RBM22 (126956607): pre-mRNA-splicing factor RBM22/SLT11 [K12872]
* 126956666: U6 snRNA-associated Sm-like protein LSm8 [K12627]
* 126956758: small nuclear ribonucleoprotein G [K11099]
* TCERG1 (126956770): transcription elongation regulator 1 [K12824]
* 126956875: U6 snRNA-associated Sm-like protein LSm5 [K12624]
* 126957012: U6 snRNA-associated Sm-like protein LSm2 [K12621]
* SLU7 (126957209): pre-mRNA-processing factor SLU7 [K12819]
* ZMAT2 (126957335): U4/U6.U5 tri-snRNP component SNU23 [K12848]
* SRSF4 (126957473): serine/arginine-rich splicing factor 4/5/6 [K12893]
* 126957622: U1 small nuclear ribonucleoprotein C [K11095]
* 126957671: U6 spliceosomal RNA [K14280]
* 126957672: U6 spliceosomal RNA [K14280]
* 126957673: U6 spliceosomal RNA [K14280]
* 126957675: U6 spliceosomal RNA [K14280]
* 126957677: U6 spliceosomal RNA [K14280]
* 126957678: U6 spliceosomal RNA [K14280]
* 126957679: U6 spliceosomal RNA [K14280]
* 126957680: U6 spliceosomal RNA [K14280]
* 126957681: U6 spliceosomal RNA [K14280]
* 126957682: U6 spliceosomal RNA [K14280]
* 126957683: U6 spliceosomal RNA [K14280]
* 126957684: U6 spliceosomal RNA [K14280]
* 126957685: U6 spliceosomal RNA [K14280]
* 126957686: U6 spliceosomal RNA [K14280]
* 126957687: U6 spliceosomal RNA [K14280]
* 126957688: U6 spliceosomal RNA [K14280]
* 126957689: U6 spliceosomal RNA [K14280]
* 126957692: U6 spliceosomal RNA [K14280]
* 126957693: U6 spliceosomal RNA [K14280]
* 126957694: U6 spliceosomal RNA [K14280]
* 126957695: U6 spliceosomal RNA [K14280]
* 126957696: U6 spliceosomal RNA [K14280]
* 126957697: U6 spliceosomal RNA [K14280]
* 126957698: U6 spliceosomal RNA [K14280]
* 126957699: U6 spliceosomal RNA [K14280]
* 126957700: U6 spliceosomal RNA [K14280]
* 126957701: U6 spliceosomal RNA [K14280]
* 126957704: U6 spliceosomal RNA [K14280]
* 126957705: U6 spliceosomal RNA [K14280]
* 126957707: U6 spliceosomal RNA [K14280]
* 126957709: U6 spliceosomal RNA [K14280]
* 126957711: U6 spliceosomal RNA [K14280]
* 126957712: U6 spliceosomal RNA [K14280]
* 126957713: U6 spliceosomal RNA [K14280]
* 126957714: U6 spliceosomal RNA [K14280]
* 126957715: U6 spliceosomal RNA [K14280]
* 126957719: U6 spliceosomal RNA [K14280]
* 126957720: U6 spliceosomal RNA [K14280]
* 126957721: U6 spliceosomal RNA [K14280]
* 126957722: U6 spliceosomal RNA [K14280]
* 126957723: U6 spliceosomal RNA [K14280]
* 126957724: U6 spliceosomal RNA [K14280]
* 126957725: U6 spliceosomal RNA [K14280]
* 126957726: U6 spliceosomal RNA [K14280]
* 126957727: U6 spliceosomal RNA [K14280]
* 126957729: U6 spliceosomal RNA [K14280]
* 126957730: U6 spliceosomal RNA [K14280]
* 126957732: U6 spliceosomal RNA [K14280]
* 126957735: U6 spliceosomal RNA [K14280]
* 126957736: U6 spliceosomal RNA [K14280]
* 126957737: U6 spliceosomal RNA [K14280]
* 126957739: U6 spliceosomal RNA [K14280]
* 126957740: U6 spliceosomal RNA [K14280]
* 126957741: U6 spliceosomal RNA [K14280]
* 126957742: U6 spliceosomal RNA [K14280]
* 126957743: U6 spliceosomal RNA [K14280]
* SNRNP40 (126957766): Prp8 binding protein [K12857]
* 126957823: U1 spliceosomal RNA [K14276]
* 126957824: U1 spliceosomal RNA [K14276]
* 126957825: U1 spliceosomal RNA [K14276]
* 126957826: U1 spliceosomal RNA [K14276]
* 126957827: U1 spliceosomal RNA [K14276]
* 126957828: U2 spliceosomal RNA [K14277]
* 126957829: U2 spliceosomal RNA [K14277]
* 126957834: U2 spliceosomal RNA [K14277]
* 126957844: U4 spliceosomal RNA [K14278]
* 126957845: U4 spliceosomal RNA [K14278]
* 126957848: U4 spliceosomal RNA [K14278]
* 126957849: U5 spliceosomal RNA [K14279]
* 126957850: U6 spliceosomal RNA [K14280]
* 126957852: U6 spliceosomal RNA [K14280]
* 126957853: U6 spliceosomal RNA [K14280]
* 126957854: U6 spliceosomal RNA [K14280]
* 126957855: U6 spliceosomal RNA [K14280]
* ACIN1 (126958233): apoptotic chromatin condensation inducer in the nucleus [K12875]
* HNRNPC (126958299): heterogeneous nuclear ribonucleoprotein C1/C2 [K12884]
* SRSF5 (126958783): serine/arginine-rich splicing factor 4/5/6 [K12893]
* AQR (126958834): intron-binding protein aquarius [K12874]
* 126959173: heterogeneous nuclear ribonucleoprotein C1/C2 [K12884]
* RBM25 (126959496): RNA-binding protein 25 [K12822]
* SNW1 (126959517): SNW domain-containing protein 1 [K06063]
* SF3A3 (126959670): splicing factor 3A subunit 3 [K12827]
* SNRPA1 (126959733): U2 small nuclear ribonucleoprotein A' [K11092]
* PPIE (126959871): peptidyl-prolyl isomerase E (cyclophilin E) [K09564; EC 5.2.1.8]
* 126960149: U6 spliceosomal RNA [K14280]
* 126960150: U6 spliceosomal RNA [K14280]
* 126960151: U6 spliceosomal RNA [K14280]
* 126960152: U6 spliceosomal RNA [K14280]
* 126960153: U6 spliceosomal RNA [K14280]
* 126960154: U6 spliceosomal RNA [K14280]
* 126960155: U6 spliceosomal RNA [K14280]
* 126960156: U6 spliceosomal RNA [K14280]
* 126960157: U6 spliceosomal RNA [K14280]
* 126960158: U6 spliceosomal RNA [K14280]
* 126960159: U6 spliceosomal RNA [K14280]
* 126960160: U6 spliceosomal RNA [K14280]
* 126960161: U6 spliceosomal RNA [K14280]
* 126960162: U6 spliceosomal RNA [K14280]
* 126960163: U6 spliceosomal RNA [K14280]
* 126960164: U6 spliceosomal RNA [K14280]
* 126960165: U6 spliceosomal RNA [K14280]
* 126960166: U6 spliceosomal RNA [K14280]
* 126960167: U6 spliceosomal RNA [K14280]
* 126960168: U6 spliceosomal RNA [K14280]
* 126960170: U6 spliceosomal RNA [K14280]
* 126960171: U6 spliceosomal RNA [K14280]
* 126960172: U6 spliceosomal RNA [K14280]
* 126960173: U6 spliceosomal RNA [K14280]
* 126960175: U6 spliceosomal RNA [K14280]
* 126960176: U6 spliceosomal RNA [K14280]
* 126960177: U6 spliceosomal RNA [K14280]
* 126960179: U6 spliceosomal RNA [K14280]
* 126960180: U6 spliceosomal RNA [K14280]
* 126960181: U6 spliceosomal RNA [K14280]
* 126960182: U6 spliceosomal RNA [K14280]
* 126960183: U6 spliceosomal RNA [K14280]
* 126960184: U6 spliceosomal RNA [K14280]
* 126960185: U6 spliceosomal RNA [K14280]
* 126960186: U6 spliceosomal RNA [K14280]
* 126960187: U6 spliceosomal RNA [K14280]
* 126960189: U6 spliceosomal RNA [K14280]
* 126960190: U6 spliceosomal RNA [K14280]
* 126960191: U6 spliceosomal RNA [K14280]
* 126960192: U6 spliceosomal RNA [K14280]
* 126960193: U6 spliceosomal RNA [K14280]
* 126960194: U6 spliceosomal RNA [K14280]
* 126960197: U6 spliceosomal RNA [K14280]
* 126960198: U6 spliceosomal RNA [K14280]
* 126960199: U6 spliceosomal RNA [K14280]
* 126960200: U6 spliceosomal RNA [K14280]
* 126960204: U6 spliceosomal RNA [K14280]
* 126960206: U6 spliceosomal RNA [K14280]
* 126960209: U6 spliceosomal RNA [K14280]
* 126960210: U6 spliceosomal RNA [K14280]
* 126960211: U6 spliceosomal RNA [K14280]
* 126960212: U6 spliceosomal RNA [K14280]
* 126960215: U6 spliceosomal RNA [K14280]
* 126960216: U6 spliceosomal RNA [K14280]
* 126960218: U6 spliceosomal RNA [K14280]
* 126960220: U6 spliceosomal RNA [K14280]
* 126960224: U6 spliceosomal RNA [K14280]
* 126960226: U6 spliceosomal RNA [K14280]
* 126960246: U1 spliceosomal RNA [K14276]
* 126960257: U1 spliceosomal RNA [K14276]
* 126960268: U1 spliceosomal RNA [K14276]
* 126960280: U1 spliceosomal RNA [K14276]
* 126960291: U1 spliceosomal RNA [K14276]
* 126960304: U1 spliceosomal RNA [K14276]
* 126960315: U2 spliceosomal RNA [K14277]
* 126960327: U2 spliceosomal RNA [K14277]
* 126960338: U2 spliceosomal RNA [K14277]
* 126960360: U2 spliceosomal RNA [K14277]
* 126960493: U4 spliceosomal RNA [K14278]
* 126960494: U4 spliceosomal RNA [K14278]
* 126960495: U4 spliceosomal RNA [K14278]
* 126960496: U4 spliceosomal RNA [K14278]
* 126960498: U5 spliceosomal RNA [K14279]
* 126960499: U5 spliceosomal RNA [K14279]
* 126960500: U6 spliceosomal RNA [K14280]
* 126960501: U6 spliceosomal RNA [K14280]
* 126960502: U6 spliceosomal RNA [K14280]
* 126960503: U6 spliceosomal RNA [K14280]
* 126960735: small nuclear ribonucleoprotein D2 [K11096]
* 126960801: U1 small nuclear ribonucleoprotein C [K11095]
* PPIH (126960952): peptidyl-prolyl isomerase H (cyclophilin H) [K09567; EC 5.2.1.8]
* PUF60 (126960960): poly(U)-binding-splicing factor PUF60 [K12838]
* 126961863: U6 spliceosomal RNA [K14280]
* 126961864: U6 spliceosomal RNA [K14280]
* 126961865: U6 spliceosomal RNA [K14280]
* 126961866: U6 spliceosomal RNA [K14280]
* 126961867: U6 spliceosomal RNA [K14280]
* 126961869: U6 spliceosomal RNA [K14280]
* 126961870: U6 spliceosomal RNA [K14280]
* 126961871: U6 spliceosomal RNA [K14280]
* 126961872: U6 spliceosomal RNA [K14280]
* 126961873: U6 spliceosomal RNA [K14280]
* 126961874: U6 spliceosomal RNA [K14280]
* 126961875: U6 spliceosomal RNA [K14280]
* 126961876: U6 spliceosomal RNA [K14280]
* 126961877: U6 spliceosomal RNA [K14280]
* 126961878: U6 spliceosomal RNA [K14280]
* 126961879: U6 spliceosomal RNA [K14280]
* 126961880: U6 spliceosomal RNA [K14280]
* 126961881: U6 spliceosomal RNA [K14280]
* 126961882: U6 spliceosomal RNA [K14280]
* 126961883: U6 spliceosomal RNA [K14280]
* 126961884: U6 spliceosomal RNA [K14280]
* 126961886: U6 spliceosomal RNA [K14280]
* 126961888: U6 spliceosomal RNA [K14280]
* 126961889: U6 spliceosomal RNA [K14280]
* 126961890: U6 spliceosomal RNA [K14280]
* 126961891: U6 spliceosomal RNA [K14280]
* 126961892: U6 spliceosomal RNA [K14280]
* 126961893: U6 spliceosomal RNA [K14280]
* 126961895: U6 spliceosomal RNA [K14280]
* 126961897: U6 spliceosomal RNA [K14280]
* 126961958: U1 spliceosomal RNA [K14276]
* 126961960: U1 spliceosomal RNA [K14276]
* 126961961: U1 spliceosomal RNA [K14276]
* 126961963: U2 spliceosomal RNA [K14277]
* 126961964: U2 spliceosomal RNA [K14277]
* 126961974: U4 spliceosomal RNA [K14278]
* 126961977: U4 spliceosomal RNA [K14278]
* 126961979: U5 spliceosomal RNA [K14279]
* 126961980: U5 spliceosomal RNA [K14279]
* 126961981: U6 spliceosomal RNA [K14280]
* 126961982: U6 spliceosomal RNA [K14280]
* 126961983: U6 spliceosomal RNA [K14280]
* 126961984: U6 spliceosomal RNA [K14280]
* 126961985: U6 spliceosomal RNA [K14280]
* 126961986: U6 spliceosomal RNA [K14280]
* 126961987: U6 spliceosomal RNA [K14280]
* 126961988: U6 spliceosomal RNA [K14280]
* 126961989: U6 spliceosomal RNA [K14280]
* 126961990: U6 spliceosomal RNA [K14280]
* 126961991: U6 spliceosomal RNA [K14280]
* 126962227: heterogeneous nuclear ribonucleoprotein A1/A3 [K12741]
* PRPF18 (126962376): pre-mRNA-splicing factor 18 [K12817]
* PRPF38A (126962434): pre-mRNA-splicing factor 38A [K12849]
* MAGOH (126962581): protein mago nashi [K12877]
* SMNDC1 (126962791): survival of motor neuron-related-splicing factor 30 [K12839]
* RBM17 (126962917): splicing factor 45 [K12840]
* 126963420: small nuclear ribonucleoprotein D2 [K11096]
* 126963424: U6 spliceosomal RNA [K14280]
* 126963426: U6 spliceosomal RNA [K14280]
* 126963427: U6 spliceosomal RNA [K14280]
* 126963429: U6 spliceosomal RNA [K14280]
* 126963430: U6 spliceosomal RNA [K14280]
* 126963431: U6 spliceosomal RNA [K14280]
* 126963432: U6 spliceosomal RNA [K14280]
* 126963433: U6 spliceosomal RNA [K14280]
* 126963434: U6 spliceosomal RNA [K14280]
* 126963435: U6 spliceosomal RNA [K14280]
* 126963437: U6 spliceosomal RNA [K14280]
* 126963439: U6 spliceosomal RNA [K14280]
* 126963440: U6 spliceosomal RNA [K14280]
* 126963441: U6 spliceosomal RNA [K14280]
* 126963442: U6 spliceosomal RNA [K14280]
* 126963443: U6 spliceosomal RNA [K14280]
* 126963444: U6 spliceosomal RNA [K14280]
* 126963446: U6 spliceosomal RNA [K14280]
* 126963447: U6 spliceosomal RNA [K14280]
* 126963448: U6 spliceosomal RNA [K14280]
* 126963449: U6 spliceosomal RNA [K14280]
* 126963450: U6 spliceosomal RNA [K14280]
* 126963451: U6 spliceosomal RNA [K14280]
* 126963452: U6 spliceosomal RNA [K14280]
* 126963453: U6 spliceosomal RNA [K14280]
* 126963455: U6 spliceosomal RNA [K14280]
* 126963457: U6 spliceosomal RNA [K14280]
* 126963458: U6 spliceosomal RNA [K14280]
* 126963459: U6 spliceosomal RNA [K14280]
* 126963460: U6 spliceosomal RNA [K14280]
* 126963517: U1 spliceosomal RNA [K14276]
* 126963519: U2 spliceosomal RNA [K14277]
* 126963529: U6 spliceosomal RNA [K14280]
* 126963530: U6 spliceosomal RNA [K14280]
* 126963531: U6 spliceosomal RNA [K14280]
* 126963532: U6 spliceosomal RNA [K14280]
* 126963533: U6 spliceosomal RNA [K14280]
* 126963534: U6 spliceosomal RNA [K14280]
* 126963535: U6 spliceosomal RNA [K14280]
* 126963536: U6 spliceosomal RNA [K14280]
* 126963537: U6 spliceosomal RNA [K14280]
* 126963538: U6 spliceosomal RNA [K14280]
* 126963539: U6 spliceosomal RNA [K14280]
* 126963540: U6 spliceosomal RNA [K14280]
* 126963541: U6 spliceosomal RNA [K14280]
* 126963542: U6 spliceosomal RNA [K14280]
* 126963543: U6 spliceosomal RNA [K14280]
* 126963544: U6 spliceosomal RNA [K14280]
* 126963545: U6 spliceosomal RNA [K14280]
* 126963548: U6 spliceosomal RNA [K14280]
* 126963549: U6 spliceosomal RNA [K14280]
* 126963550: U6 spliceosomal RNA [K14280]
* 126963551: U6 spliceosomal RNA [K14280]
* CRNKL1 (126963557): crooked neck-like protein 1 [K12869]
* SNU13 (126963670): NHP2-like protein 1 isoform X1 [K12845]
* PHF5A (126963675): PHD finger-like domain-containing protein 5A [K12834]
* SRSF6 (126963842): serine/arginine-rich splicing factor 4/5/6 [K12893]
* RBMXL1 (126963874): heterogeneous nuclear ribonucleoprotein G [K12885]
* SF3A1 (126963925): splicing factor 3A subunit 1 [K12825]
* CTNNBL1 (126964209): beta-catenin-like protein 1 [K12864]
* 126964309: peptidyl-prolyl cis-trans isomerase-like 1 [K12733; EC 5.2.1.8]
